4 hydroxyphenylacetate catabolism in Cylindrospermopsis raciborskii CS 505 CS505
Subsystem of EMBL GEMs Cylindrospermopsis raciborskii CS 505 CS505, a genome-scale metabolic model of Cylindrospermopsis raciborskii CS 505 CS505. It holds 7 reactions and 2 genes.
The model file names no subsystems; reactions are grouped by the subsystem or pathway that their identifiers have in BiGG, VMH, KEGG or MetaCyc, so a group may be only a fragment of its pathway.

1. 4 hydroxyphenylacetate 3 monooxygenase FADH2, EC 1.14.14.9
   FADH2 + O2 + 4-Hydroxyphenylacetate => FAD + H2O + 3-4-Dihydroxyphenylacetate  (cytosol)

2. 3 4 dihydroxyphenylacetate 2 3 dioxygenase, EC 1.13.11.15
   O2 + 3-4-Dihydroxyphenylacetate => H+ + 2-Hydroxy-5-carboxymethylmuconate-Semialdehyde  (cytosol)

3. 4 carboxy 2 hydroxymuconate 6 semialdehyde dehydrogenase, EC 1.2.1.60
   H2O + NAD+ + 2-Hydroxy-5-carboxymethylmuconate-Semialdehyde => 2 H+ + NADH + 5-Carboxymethyl-2-hydroxymuconate  (cytosol)

4. 5 carboxymethyl 2 hydroxymuconate delta isomerase, EC 5.3.3.10
   5-Carboxymethyl-2-hydroxymuconate => 5-Carboxy-2-oxohept-3-enedioate  (cytosol)

5. 5 carboxy 2 oxohept 3 enedioate decarboxylation
   H+ + 5-Carboxy-2-oxohept-3-enedioate => CO2 + 2-Hydroxyhepta-2-4-dienedioate  (cytosol)
   Genes: WP_040007856.1

6. 2hh24dd hydratase
   H2O + 2-Hydroxyhepta-2-4-dienedioate => 4-Hydroxy-2-ketopimelate  (cytosol)

7. 4h2kpi Lyase, EC 4.1.2.52
   4-Hydroxy-2-ketopimelate => Pyruvate + Succinic semialdehyde  (cytosol)
   Genes: WP_006278207.1

Genes: WP_006278207.1, WP_040007856.1